Taurine and hypotaurine metabolism - Crateriforma conspicua
KEGG pathway ccop00430
Organism: Crateriforma conspicua (Prokaryotes > Bacteria > Planctomycetota > Crateriforma)
Genes are placed on KEGG's reference pathway by orthology. The organism may not use every step.
Class: Metabolism > Metabolism of other amino acids

[Phosphate acetyltransferase-acetate kinase pathway, acetyl-CoA => acetate (module M00579, complete in this genome)]
1) Acetyl-CoA <=> Acetyl phosphate. Acetyl-CoA + Orthophosphate <=> CoA + Acetyl phosphate (R00230, EC 2.3.1.8). Catalysed by phosphate acetyltransferase: pta_1 (Mal65_00140); putative phosphotransacetylase: pduL (Mal65_04920).
2) Acetyl phosphate <=> Acetate. ATP + Acetate <=> ADP + Acetyl phosphate (R00315, EC 2.7.2.1). Catalysed by acetate kinase: ackA_1 (Mal65_00150), ackA_2 (Mal65_04950).

[Further reactions]
  L-Alanine <=> Pyruvate. L-Alanine + NAD+ + H2O <=> Pyruvate + Ammonia + NADH + H+ (R00396, EC 1.4.1.1). Catalysed by alanine dehydrogenase: ald (Mal65_45940).

[Modules complete in this genome]
  Phosphate acetyltransferase-acetate kinase pathway, acetyl-CoA => acetate (M00579)
